Methanogenesis from acetate in Methanoculleus taiwanensis

Class: One-carbon metabolism. Proteins placed by automatic annotation (unreviewed entries).

Other members. Genes: ABH15_07035 (A0A498H315)
